One subsystem of Gut microbiome atlas model msp_0769, a genome-scale metabolic model of Agathobaculum butyriciproducens (metagenomic species pangenome msp_0769): 3 reactions.
The model file names no subsystems; reactions are grouped by the subsystem or pathway that their identifiers have in BiGG, VMH, KEGG or MetaCyc, so a group may be only a fragment of its pathway.

- L-Glutamate <=> D-Glutamate in the cytosol. L-Glutamate racemase (EC 5.1.1.3), no gene assigned.
- ATP + D-Glutamate + UDP-N-acetylmuramoyl-L-alanine => ADP + Phosphate + H+ + UDP-N-acetylmuramoyl-L-alanyl-D-glutamate in the cytosol. UDP-N-acetylmuramoyl-L-alanine:D-glutamate ligase(ADP-forming) (EC 6.3.2.9), no gene assigned.
- ATP + L-Alanine + UDP-MurNAc => ADP + Phosphate + H+ + UDP-N-acetylmuramoyl-L-alanine in the cytosol. UDP-N-acetylmuramate:L-alanine ligase (ADP-forming) (EC 6.3.2.8), no gene assigned.

Subsystem: D-Glutamine and D-glutamate metabolism